Organism: Mus musculus (translated from human by orthology)

Regulation collected from pathway and interaction resources:
- Cd300lb (CMRF35-like molecule 7) acts on [this gene product] [Cellinker; PMID 32589946]
- Trem2 (Triggering receptor expressed on myeloid cells 2) acts on [this gene product] [Cellinker; PMID 32589946]

Target: Lrrc52
Identifier: Q5M8M9
Protein name: Leucine-rich repeat-containing protein 52